Pathway: Amino sugar and nucleotide sugar metabolism - Pseudonocardia autotrophica
KEGG pathway paut00520
Organism: Pseudonocardia autotrophica (Prokaryotes > Bacteria > Actinomycetota > Pseudonocardia)
Projected from a reference pathway through KEGG orthologs, so not all of it need apply to this organism.
Class: Metabolism > Glycan biosynthesis and metabolism

## UDP-MurNAc biosynthesis, Fru-6P => UDP-MurNAc (module M00995, complete in this genome)
1) D-Fructose 6-phosphate => D-Glucosamine 6-phosphate. L-Glutamine + D-Fructose 6-phosphate <=> L-Glutamate + D-Glucosamine 6-phosphate (R00768, EC 2.6.1.16). Catalysed by glutamine---fructose-6-phosphate transaminase (isomerizing): glmS_1 (Pdca_22060), glmS_2 (Pdca_57850).
2) D-Glucosamine 6-phosphate <=> alpha-D-Glucosamine 1-phosphate. alpha-D-Glucosamine 1-phosphate <=> D-Glucosamine 6-phosphate (R02060, EC 5.4.2.10). Catalysed by phosphoglucosamine mutase: glmM (Pdca_57890).
3) alpha-D-Glucosamine 1-phosphate => N-Acetyl-alpha-D-glucosamine 1-phosphate. Acetyl-CoA + alpha-D-Glucosamine 1-phosphate <=> CoA + N-Acetyl-alpha-D-glucosamine 1-phosphate (R05332, EC 2.3.1.157). Catalysed by bifunctional UDP-N-acetylglucosamine pyrophosphorylase / glucosamine-1-phosphate N-acetyltransferase: glmU (Pdca_09770).
4) N-Acetyl-alpha-D-glucosamine 1-phosphate => UDP-N-acetyl-alpha-D-glucosamine. UTP + N-Acetyl-alpha-D-glucosamine 1-phosphate <=> Diphosphate + UDP-N-acetyl-alpha-D-glucosamine (R00416, EC 2.7.7.23). Catalysed by bifunctional UDP-N-acetylglucosamine pyrophosphorylase / glucosamine-1-phosphate N-acetyltransferase: glmU.
5) UDP-N-acetyl-alpha-D-glucosamine => UDP-N-acetyl-3-(1-carboxyvinyl)-D-glucosamine. Phosphoenolpyruvate + UDP-N-acetyl-alpha-D-glucosamine <=> UDP-N-acetyl-3-(1-carboxyvinyl)-D-glucosamine + Orthophosphate (R00660, EC 2.5.1.7). Catalysed by UDP-N-acetylglucosamine 1-carboxyvinyltransferase: murA (Pdca_55000).
6) UDP-N-acetyl-3-(1-carboxyvinyl)-D-glucosamine => UDP-N-acetylmuramate. UDP-N-acetylmuramate + NAD+ <=> UDP-N-acetyl-3-(1-carboxyvinyl)-D-glucosamine + NADH + H+ (R03191, EC 1.3.1.98). Catalysed by UDP-N-acetylmuramate dehydrogenase: murB (Pdca_07170). Alternatively: UDP-N-acetylmuramate + NADP+ <=> UDP-N-acetyl-3-(1-carboxyvinyl)-D-glucosamine + NADPH + H+ (R03192, EC 1.3.1.98). Catalysed by UDP-N-acetylmuramate dehydrogenase: murB.

## UDP-Glc biosynthesis, Glc => UDP-Glc (module M00549, complete in this genome)
1) alpha-D-Glucose => alpha-D-Glucose 6-phosphate. ATP + alpha-D-Glucose <=> ADP + alpha-D-Glucose 6-phosphate (R01786, EC 2.7.1.2). Catalysed by glucokinase: glk (Pdca_43290), Pdca_45900. Alternatively: Polyphosphate + alpha-D-Glucose <=> Polyphosphate + alpha-D-Glucose 6-phosphate (R02189, EC 2.7.1.63). Catalysed by polyphosphate glucokinase: Pdca_35520.
2) alpha-D-Glucose 6-phosphate <=> D-Glucose 1-phosphate. D-Glucose 1-phosphate <=> alpha-D-Glucose 6-phosphate (R00959, EC 5.4.2.2). Catalysed by phosphoglucomutase: Pdca_35510.
3) D-Glucose 1-phosphate <=> UDP-glucose. UTP + D-Glucose 1-phosphate <=> Diphosphate + UDP-glucose (R00289, EC 2.7.7.9). Catalysed by UTP--glucose-1-phosphate uridylyltransferase: galU (Pdca_09110).

## GDP-Man biosynthesis, Fru-6P => GDP-Man (module M01000, complete in this genome)
1) D-Fructose 6-phosphate <=> D-Mannose 6-phosphate. D-Mannose 6-phosphate <=> D-Fructose 6-phosphate (R00772, EC 5.3.1.8). Catalysed by mannose-6-phosphate isomerase: Pdca_56350.
2) D-Mannose 6-phosphate <=> D-Mannose 1-phosphate (R01818, EC 5.4.2.8). Catalysed by phosphomannomutase: manB (Pdca_56380), Pdca_57020.
3) D-Mannose 1-phosphate <=> GDP-mannose. GTP + D-Mannose 1-phosphate <=> Diphosphate + GDP-mannose (R00885, EC 2.7.7.13). Catalysed by mannose-1-phosphate guanylyltransferase: Pdca_56470.

## UDP-Gal biosynthesis, Gal => UDP-Gal (module M00554, complete in this genome)
1) alpha-D-Galactose => alpha-D-Galactose 1-phosphate. ATP + alpha-D-Galactose <=> ADP + alpha-D-Galactose 1-phosphate (R01092, EC 2.7.1.6). Catalysed by galactokinase: galK (Pdca_35750).
2) alpha-D-Galactose 1-phosphate <=> UDP-alpha-D-galactose. UDP-glucose + alpha-D-Galactose 1-phosphate <=> D-Glucose 1-phosphate + UDP-alpha-D-galactose (R00955, EC 2.7.7.12). Catalysed by UDPglucose--hexose-1-phosphate uridylyltransferase: galT (Pdca_43990).

## UDP-Galf biosynthesis, UDP-Glc => UDP-Galf (module M01004, complete in this genome)
1) UDP-glucose <=> UDP-alpha-D-galactose (R00291, EC 5.1.3.2). Catalysed by UDP-glucose 4-epimerase: Pdca_01310, galE_1 (Pdca_23350), galE_2 (Pdca_60660).
2) UDP-alpha-D-galactose <=> UDP-alpha-D-galactofuranose (R00505, EC 5.4.99.9). Catalysed by UDP-galactopyranose mutase: glf (Pdca_01700).

## Further reactions
* UDP-glucose => UDP-glucuronate. UDP-glucose + H2O + 2 NAD+ <=> UDP-glucuronate + 2 NADH + 2 H+ (R00286, EC 1.1.1.22). Catalysed by UDPglucose 6-dehydrogenase: Pdca_52860.
* D-Glucosamine 6-phosphate => D-Fructose 6-phosphate. D-Glucosamine 6-phosphate + H2O <=> D-Fructose 6-phosphate + Ammonia (R00765, EC 3.5.99.6). Catalysed by glucosamine-6-phosphate deaminase: nagB (Pdca_18440).
* N-Acetyl-D-glucosamine 6-phosphate => D-Glucosamine 6-phosphate. N-Acetyl-D-glucosamine 6-phosphate + H2O <=> D-Glucosamine 6-phosphate + Acetate (R02059, EC 3.5.1.25). Catalysed by N-acetylglucosamine-6-phosphate deacetylase: Pdca_18430.
* N-Acetyl-D-glucosamine => N-Acetyl-D-glucosamine 6-phosphate. Protein N(pi)-phospho-L-histidine + N-Acetyl-D-glucosamine <=> Protein histidine + N-Acetyl-D-glucosamine 6-phosphate (R05199, EC 2.7.1.193). Catalysed by sugar PTS system EIIA component: nagE_1 (Pdca_03390), nagE_2 (Pdca_18380); N-acetylglucosamine PTS system EIICBA or EIICB component: Pdca_18400.
* Chitobiose => N-Acetyl-D-glucosamine. Chitobiose + H2O <=> 2 N-Acetyl-D-glucosamine (R00022, EC 3.2.1.52). Catalysed by beta-N-acetylhexosaminidase: Pdca_14820.
* N-Acetylmuramate => N-Acetylmuramic acid 6-phosphate. N-Acetylmuramate + Protein N(pi)-phospho-L-histidine <=> N-Acetylmuramic acid 6-phosphate + Protein histidine (R08559, EC 2.7.1.192). Catalysed by sugar PTS system EIIA component: nagE_1, nagE_2.
* alpha-D-Glucose 6-phosphate <=> beta-D-Fructose 6-phosphate (R02740, EC 5.3.1.9). Catalysed by glucose-6-phosphate isomerase: pgi_1 (Pdca_24850), pgi_2 (Pdca_31880).
* alpha-D-Glucose 6-phosphate <=> D-Fructose 6-phosphate (R13199, EC 5.3.1.9). Catalysed by glucose-6-phosphate isomerase: pgi_1, pgi_2.
* D-Glucose 1-phosphate <=> ADP-glucose. ATP + D-Glucose 1-phosphate <=> Diphosphate + ADP-glucose (R00948, EC 2.7.7.27). Catalysed by glucose-1-phosphate adenylyltransferase: glgC (Pdca_11400).
* D-Glucose 1-phosphate <=> CDP-glucose. CTP + D-Glucose 1-phosphate <=> Diphosphate + CDP-glucose (R00956, EC 2.7.7.33). Catalysed by glucose-1-phosphate cytidylyltransferase: Pdca_09860, Pdca_53180.
* D-Glucose 1-phosphate => dTDP-glucose. dTTP + D-Glucose 1-phosphate <=> Diphosphate + dTDP-glucose (R02328, EC 2.7.7.24). Catalysed by glucose-1-phosphate thymidylyltransferase: rfbA (Pdca_52900).
* UDP-glucose => UDP-6-sulfoquinovose. UDP-glucose + Sulfite <=> UDP-6-sulfoquinovose + H2O (R05775, EC 3.13.1.1). Catalysed by UDP-sulfoquinovose synthase: qdb (Pdca_71280).
* UDP-L-arabinose <=> UDP-L-arabinofuranose (R09009, EC 5.4.99.9). Catalysed by UDP-galactopyranose mutase: glf.
* Arabinan => L-Arabinose. Arabinan + H2O <=> Arabinan + L-Arabinose (R01762, EC 3.2.1.55). Catalysed by alpha-L-arabinofuranosidase: Pdca_02320.
* D-Fructose => D-Fructose 6-phosphate. ATP + D-Fructose <=> ADP + D-Fructose 6-phosphate (R00760, EC 2.7.1.4). Catalysed by fructokinase: Pdca_17570.
* D-Glucose => alpha-D-Glucose 6-phosphate. Protein N(pi)-phospho-L-histidine + D-Glucose <=> Protein histidine + alpha-D-Glucose 6-phosphate (R02738, EC 2.7.1.199). Catalysed by sugar PTS system EIIA component: nagE_1, nagE_2.

## Modules complete in this genome
* UDP-Glc biosynthesis, Glc => UDP-Glc (M00549)
* UDP-Gal biosynthesis, Gal => UDP-Gal (M00554)
* UDP-GlcNAc biosynthesis, prokaryotes, Fru-6P => UDP-GlcNAc (M00909)
* UDP-MurNAc biosynthesis, Fru-6P => UDP-MurNAc (M00995)
* UDP-Galf biosynthesis, UDP-Glc => UDP-Galf (M01004)
* GDP-Man biosynthesis, Fru-6P => GDP-Man (M01000)
